Organism: Brachypodium distachyon. PlantSEED functional roles with their genes and reactions; genes were assigned by protein similarity to curated Arabidopsis enzymes.

Phenylalanine ammonia-lyase (EC 4.3.1.24)
  genes: Bradi3g48840.1, Bradi3g47120.1, Bradi3g49250.2, Bradi3g49260.1, Bradi3g49280.1, Bradi3g49270.1, Bradi3g47110.1, Bradi5g15830.1
  L-Phenylalanine <=> NH3 + (E)-Cinnamate
  L-Tyrosine => NH3 + 4-Coumarate
Trans-cinnamate 4-monooxygenase (EC 1.14.13.11)
  genes: Bradi3g43160.1, Bradi2g53470.1, Bradi2g31510.1
  NADPH + O2 + H+ + (E)-Cinnamate => H2O + NADP + 4-Coumarate
4-coumarate--CoA ligase (EC 6.2.1.12)
  genes: Bradi3g05750.1, Bradi1g31320.1, Bradi3g37300.1, Bradi3g18960.1, Bradi3g52350.1
  ATP + CoA + Ferulate <=> PPi + AMP + Feruloyl-CoA
  ATP + CoA + Caffeate <=> PPi + AMP + Caffeoyl-CoA
  ATP + CoA + 4-Coumarate <=> PPi + AMP + 4-Coumaroyl-CoA
  ATP + CoA + (E)-Cinnamate <=> PPi + AMP + Cinnamoyl-CoA
Chalcone synthase (EC 2.3.1.74)
  genes: Bradi1g25920.1, Bradi4g17230.1, Bradi1g50710.1, Bradi1g12727.1, Bradi1g48200.1, Bradi4g28070.1, Bradi3g45434.1, Bradi4g24780.1
  3 H+ + 3 Malonyl-CoA + 4-Coumaroyl-CoA => 4 CoA + 3 CO2 + Isosalipurpol
5-O-(4-coumaroyl)-D-quinate/shikimate 3'-hydroxylase (EC 1.14.13.36)
  genes: Bradi2g21300.1
  NADPH + O2 + H+ + 4-Coumarate => H2O + NADP + Caffeate
  NADPH + O2 + H+ + p-Coumaroyl quinic acid => H2O + NADP + Chlorogenate
  NADPH + O2 + H+ + 4-Coumaroylshikimate => H2O + NADP + caffeoylshikimate
Caffeoyl-CoA O-methyltransferase (EC 2.1.1.104)
  genes: Bradi3g39420.1, Bradi1g48370.2, Bradi3g39400.1, Bradi4g33340.1, Bradi3g39410.1, Bradi3g39380.2
  S-Adenosyl-L-methionine + Caffeoyl-CoA <=> S-Adenosyl-homocysteine + H+ + Feruloyl-CoA
Tyramine N-feruloyltransferase (EC 2.3.1.110)
  genes: Bradi1g74950.1
  Feruloyl-CoA + Tyramine <=> CoA + H+ + N-Feruloyltyramine
Extradiol ring-cleavage dioxygenase [caffealdehyde, other] (EC 1.13.-.-)
  genes: Bradi2g56780.2, Bradi2g56786.1
  O2 + L-Dopa => H+ + 4-(L-Alanin-3-yl)-2-hydroxy-cis,cis-muconate 6-semialdehyde
Flavonoid 3'-monooxygenase (EC 1.14.13.21)
  genes: Bradi3g04750.1, Bradi1g57000.1, Bradi4g31367.1, Bradi2g11620.2, Bradi5g08570.1, Bradi4g16560.1, Bradi1g17180.1, Bradi5g08374.1, Bradi4g31380.1, Bradi1g61577.2, Bradi1g24840.1
  NADPH + O2 + H+ + Naringenin => H2O + NADP + Eriodictyol
  NADPH + O2 + H+ + Naringenin => H2O + NADP + Eriodictyol
Cinnamyl alcohol dehydrogenase/reductase (EC 1.1.1.195)
  genes: Bradi3g22980.3, Bradi3g17920.1, Bradi5g04130.1, Bradi5g21550.1, Bradi3g06480.1, Bradi4g29770.1, Bradi4g29780.1, Bradi3g10580.2
  NADP + Coniferol <=> NADPH + H+ + Ferulaldehyde
  NADPH + H+ + p-Coumaraldehyde <=> NADP + p-Coumaryl alcohol
  NADPH + H+ + Sinapaldehyde <=> NADP + Sinapyl alcohol
Cinnamoyl-CoA reductase (EC 1.2.1.44)
  genes: Bradi3g54960.1, Bradi3g54950.1, Bradi3g36887.1, Bradi3g19670.1, Bradi3g06060.2, Bradi1g47300.1, Bradi4g08647.1, Bradi3g54971.1
  NADPH + H+ + 4-Coumaroyl-CoA <=> NADP + CoA + p-Coumaraldehyde
  NADP + CoA + Ferulaldehyde <=> NADPH + H+ + Feruloyl-CoA
Shikimate O-hydroxycinnamoyltransferase (EC 2.3.1.133)
  genes: Bradi4g30530.1, Bradi1g72210.1, Bradi4g24425.1, Bradi5g14720.1, Bradi2g60892.1, Bradi2g60904.1, Bradi4g36820.1, Bradi1g72230.1, Bradi2g60898.1, Bradi1g72220.1, Bradi2g60886.1, Bradi3g02310.1, Bradi1g72200.2, Bradi1g47190.1, Bradi3g36860.1, Bradi1g12370.1, Bradi1g32280.1, Bradi1g72237.1, Bradi3g48530.1, Bradi4g36830.1, Bradi3g23280.1, Bradi1g47180.1, Bradi1g47232.1
  Quinate + Caffeoyl-CoA <=> CoA + Chlorogenate
  4-Coumaroyl-CoA + Shikimate <=> CoA + 4-Coumaroylshikimate
  CoA + caffeoylshikimate <=> Caffeoyl-CoA + Shikimate
  CoA + p-Coumaroyl quinic acid => 4-Coumaroyl-CoA + Quinate
Peroxidase (EC 1.11.1.7)
  genes: Bradi5g14650.1, Bradi1g61540.1, Bradi3g09087.2, Bradi2g10150.2, Bradi5g27130.1, Bradi2g09600.1, Bradi3g33940.1, Bradi5g27200.1, Bradi4g27680.1, Bradi2g48050.2, Bradi2g12216.1, Bradi1g77140.1, Bradi3g60880.1, Bradi1g61530.1, Bradi3g32110.1, Bradi1g38350.1, Bradi1g41115.1, Bradi5g27210.1, Bradi4g44530.1, Bradi3g09130.1, Bradi1g57247.1, Bradi1g41900.1, Bradi3g41340.1, Bradi1g58997.2, Bradi1g20010.1, Bradi2g37040.1, Bradi1g61550.1, Bradi1g59537.1, Bradi2g37010.1, Bradi1g59550.1, Bradi2g38690.1, Bradi1g59520.1, Bradi2g20840.1, Bradi2g20850.1, Bradi1g20005.1, Bradi2g52077.1, Bradi1g42900.1, Bradi1g15600.1, Bradi2g11295.1, Bradi4g40190.1, Bradi2g20830.1, Bradi3g55850.1, Bradi2g37000.1, Bradi2g17120.1, Bradi5g24650.1, Bradi1g33730.1, Bradi3g29500.1, Bradi1g33740.1, Bradi1g43680.1, Bradi2g12192.1, Bradi2g11307.1, Bradi1g44800.1, Bradi1g44790.1, Bradi1g19980.1, Bradi5g22650.2, Bradi1g32870.1, Bradi1g20032.1, Bradi3g04717.1, Bradi2g12228.1, Bradi1g20026.1, Bradi3g13590.1, Bradi5g27160.2, Bradi5g27687.1, Bradi2g38685.1, Bradi2g38670.1, Bradi2g12204.1, Bradi2g38700.1, Bradi2g37020.1, Bradi4g05230.1, Bradi4g05190.1, Bradi2g13190.1, Bradi2g12170.1, Bradi1g19990.1, Bradi4g22660.1, Bradi2g04490.1, Bradi1g63067.1, Bradi1g17850.1, Bradi4g25660.1, Bradi1g38297.1, Bradi2g06497.1, Bradi3g09120.1, Bradi3g09100.1, Bradi1g38310.1, Bradi5g19857.1, Bradi1g38290.1, Bradi4g44510.2, Bradi5g24200.1, Bradi3g09080.1, Bradi1g26215.1, Bradi1g17860.1, Bradi1g20000.1, Bradi3g09140.1, Bradi1g17840.1, Bradi1g17790.1, Bradi1g17877.1, Bradi1g63060.1, Bradi1g17870.1, Bradi3g10470.1, Bradi3g32130.1, Bradi3g10460.1, Bradi3g33780.1, Bradi2g09660.1, Bradi5g10070.1, Bradi5g27150.1, Bradi5g00690.1, Bradi2g09690.1, Bradi2g09680.1, Bradi2g40590.1, Bradi2g12180.1, Bradi1g77130.1, Bradi2g11300.1, Bradi4g05980.1, Bradi2g34717.1, Bradi2g37090.1, Bradi2g20820.1, Bradi5g12710.1, Bradi3g59660.1, Bradi1g39190.1, Bradi5g27220.1, Bradi2g38680.1, Bradi1g07780.1, Bradi2g09650.1, Bradi1g68927.1, Bradi1g68900.1, Bradi1g27920.1, Bradi1g68887.1, Bradi1g27910.1, Bradi3g20130.1, Bradi2g38720.1, Bradi1g20020.1, Bradi4g40680.1, Bradi1g07790.1
  H2O2 + Phenolic-Donors <=> 2 H2O + 2 Phenoxyl-rad-of-phenolic-donors
Ferulate-5-hydroxylase (EC 1.14.13.-)
  genes: Bradi3g30590.1, Bradi1g77597.1, Bradi1g36790.1, Bradi1g77740.1
  NADPH + O2 + H+ + Ferulaldehyde => H2O + NADP + 5-Hydroxyconiferaldehyde
  NADPH + O2 + H+ + Ferulate => H2O + NADP + 5-Hydroxyferulate

PlantSEED subsystem: Lignin biosynthesis.
Class: Cell wall
MetaCyc pathways covered: coniferin metabolism; free phenylpropanoid acid biosynthesis; phenylpropanoid biosynthesis; monolignol glucosides biosynthesis